Pathway: Base excision repair - Drechmeria coniospora
KEGG pathway dcon03410
Organism: Drechmeria coniospora (Eukaryotes > Fungi > Ascomycetes > Sordariomycetes)
The steps and any description are KEGG's general ones. This genome's genes are matched to them by orthology.
Class: Genetic Information Processing > Replication and repair

Genes
DCS_03856 (63716499): (RefSeq) 8-oxoguanine DNA-glycosylase [K03660; EC 3.2.2.-, 4.2.99.18]
DCS_01465 (63714108): (RefSeq) putative DNA repair protein NTG1 [K10773; EC 3.2.2.-, 4.2.99.18]
DCS_04152 (63716795): (RefSeq) base excision DNA repair protein [K10773; EC 3.2.2.-, 4.2.99.18]
DCS_06608 (63719251): (RefSeq) uracil-DNA glycosylase [K03648; EC 3.2.2.27]
DCS_06645 (63719288): (RefSeq) mismatch-specific thymine-DNA glycosylate [K20813; EC 3.2.2.29]
DCS_06462 (63719105): (RefSeq) apurinic endonuclease [K10771; EC 3.1.11.2]
DCS_06247 (63718890): (RefSeq) DNA kinase/phosphatase Pnk1 [K08073; EC 3.1.3.32, 2.7.1.78]
DCS_00564 (63713207): (RefSeq) putative tyrosyl-DNA phosphodiesterase [K10862; EC 3.1.4.-]
DCS_06667 (63719310): (RefSeq) hypothetical protein [K28005; EC 2.4.2.30]
DCS_02899 (63715542): (RefSeq) DNA polymerase family A [K02332; EC 2.7.7.7]
DCS_05700 (63718343): (RefSeq) DNA polymerase delta catalytic subunit [K02327; EC 2.7.7.7]
DCS_05673 (63718316): (RefSeq) DNA polymerase subunit delta-2 [K02328]
DCS_03135 (63715778): (RefSeq) DNA polymerase subunit Cdc27 [K03504]
DCS_07259 (63719902): (RefSeq) DNA polymerase delta subunit 4 [K03505]
DCS_06808 (63719451): (RefSeq) DNA polymerase epsilon [K02324; EC 2.7.7.7]
DCS_01830 (63714473): (RefSeq) putative DNA directed DNA polymerase II chain B [K02325; EC 2.7.7.7]
DCS_07412 (63720055): (RefSeq) CBF/NF-Y family transcription factor [K02326; EC 2.7.7.7]
DCS_07677 (63720320): (RefSeq) replication factor C, subunit 1-like protein [K10754]
DCS_05725 (63718368): (RefSeq) hypothetical protein [K10755]
DCS_07385 (63720028): (RefSeq) activator 1 41 kDa subunit [K10755]
DCS_07252 (63719895): (RefSeq) Replication factor C subunit 3 [K10756]
DCS_07679 (63720322): (RefSeq) activator 1 38 kDa subunit [K10756]
DCS_04204 (63716847): (RefSeq) Flap endonuclease 1 [K04799; EC 3.1.-.-]
DCS_07801 (63720444): (RefSeq) DNA ligase [K10747; EC 6.5.1.1, 6.5.1.6, 6.5.1.7]
DCS_06862 (63719505): (RefSeq) formamidopyrimidine-DNA glycosylase [K10563; EC 3.2.2.23, 4.2.99.18]
DCS_01591 (63714234): (RefSeq) hypothetical protein [K01247; EC 3.2.2.21]
